Purine nucleoside salvage in Nocardioides jishulii

Class: Purine metabolism. Proteins placed by automatic annotation (unreviewed entries).

Member: purine-nucleoside phosphorylase (EC 2.4.2.1). Genes: FC770_15655 (A0A4U2YJ70)
  a purine 2'-deoxy-D-ribonucleoside + phosphate = a purine nucleobase + 2-deoxy-alpha-D-ribose 1-phosphate [RHEA:36431]
